# Glycosphingolipid biosynthesis - globo and isoglobo series - Salvia hispanica (chia)
KEGG pathway shis00603
Organism: Salvia hispanica (chia) (Eukaryotes > Plants > Eudicots > Mint family)
Genes are placed on KEGG's reference pathway by orthology. The organism may not use every step.
Class: Metabolism > Glycan biosynthesis and metabolism

## Reactions
- Lactosylceramide => Globotriaosylceramide. UDP-D-galactose + Lactosylceramide <=> UDP + Globotriaosylceramide (R05960, EC 2.4.1.228). Catalysed by lactosylceramide 4-alpha-galactosyltransferase: 125190956, 125192969, 125222074.
- Globotriaosylceramide => Lactosylceramide. H2O + Globotriaosylceramide <=> D-Galactose + Lactosylceramide (R05961, EC 3.2.1.22). Catalysed by alpha-galactosidase: 125190691, 125216425, 125193401, 125220176, 125202684, 125215427.
- Globoside => Globotriaosylceramide. H2O + Globoside <=> N-Acetyl-D-galactosamine + Globotriaosylceramide (R05963, EC 3.2.1.52). Catalysed by hexosaminidase: HEXO2 (125207914), 125196756, 125210714, 125211943, 125212530, 125201286.
- Globoside => IV4-alpha-Gal-Gb4Cer. UDP-D-galactose + Globoside <=> UDP + IV4-alpha-Gal-Gb4Cer (R11376, EC 2.4.1.228). Catalysed by lactosylceramide 4-alpha-galactosyltransferase: 125190956, 125192969, 125222074.
- NORint => NOR2 antigen. UDP-D-galactose + NORint <=> UDP + NOR2 antigen (R11377, EC 2.4.1.228). Catalysed by lactosylceramide 4-alpha-galactosyltransferase: 125190956, 125192969, 125222074.
